EMBL GEMs Listeria floridensis FSL S10 1187: Alanine and Aspartate Metabolism
Organism: Listeria floridensis FSL S10 1187
3 reactions and 4 genes.
The model file names no subsystems; reactions are grouped by the subsystem or pathway that their identifiers have in BiGG, VMH, KEGG or MetaCyc, so a group may be only a fragment of its pathway.

1. L-asparaginase (ASNN), EC 3.5.1.38
   L-Asparagine + H2O → L-Aspartate + Ammonium  (cytosol)
   Genes: WP_036096644.1

2. Asparagine synthase (glutamine-hydrolysing) (ASNS1), EC 6.3.5.4
   L-Aspartate + ATP + L-Glutamine + H2O → AMP + L-Asparagine + L-Glutamate + H+ + Diphosphate  (cytosol)
   Genes: WP_036096044.1 or WP_036097833.1

3. Aspartate transaminase (ASPTA), EC 2.6.1.1
   2-Oxoglutarate + L-Aspartate ⇌ L-Glutamate + Oxaloacetate  (cytosol)
   Genes: WP_036095458.1

Genes: WP_036096644.1, WP_036096044.1, WP_036097833.1, WP_036095458.1